AREG
Organism: Callithrix jacchus

Receptors in cell-cell communication lists:
1. EGFR: listed by ConnectomeDB2025; inferred from the human pair; PMID 10085134, 2466334